Pathway: Sulfur metabolism - Staphylococcus lloydii
KEGG pathway sllo00920
Organism: Staphylococcus lloydii (Prokaryotes > Bacteria > Bacilli > Staphylococcus)
Genes are placed on KEGG's reference pathway by orthology. The organism may not use every step.
Class: Metabolism > Energy metabolism

Sulfur is an essential element for life and the metabolism of organic sulfur compounds plays an important role in the global sulfur cycle. Sulfur occurs in various oxidation states ranging from +6 in sulfate to -2 in sulfide (H2S). Sulfate reduction can occur in both an energy consuming assimilatory pathway and an energy producing dissimilatory pathway. The assimilatory pathway, which is found in a wide range of organisms, produces reduced sulfur compounds for the biosynthesis of S-containing amino acids and does not lead to direct excretion of sulfide. In the dissimilatory pathway, which is restricted to obligatory anaerobic bacterial and archaeal lineages, sulfate (or sulfur) is the terminal electron acceptor of the respiratory chain producing large quantities of inorganic sulfide. Both pathways start from the activation of sulfate by reaction with ATP to form adenylyl sulfate (APS). In the assimilatory pathway APS is converted to 3'-phosphoadenylyl sulfate (PAPS) and then reduced to sulfite, and sulfite is further reduced to sulfide by the assimilatory sulfite reductase. In the dissimilatory pathway APS is directly reduced to sulfite, and sulfite is further reduced to sulfide by the dissimilatory sulfite reductase. The capacity for oxidation of sulfur is quite widespread among bacteria and archaea, comprising phototrophs and chemolithoautotrophs. The SOX (sulfur-oxidation) system is a well-known sulfur oxidation pathway and is found in both photosynthetic and non-photosynthetic sulfur-oxidizing bacteria. Green sulfur bacteria and purple sulfur bacteria carry out anoxygenic photosynthesis with reduced sulfur compounds such as sulfide and elemental sulfur, as well as thiosulfate (in some species with the SOX system), as the electron donor for photoautotrophic growth. In some chemolithoautotrophic sulfur oxidizers (such as Thiobacillus denitrificans), it has been suggested that dissimilatory sulfur reduction enzymes operate in the reverse direction, forming a sulfur oxidation pathway from sulfite to APS and then to sulfate.

## Assimilatory sulfate reduction, sulfate => H2S (module M00176, complete in this genome)
Step 1: Sulfate <=> Adenylyl sulfate. ATP + Sulfate <=> Diphosphate + Adenylyl sulfate (R00529, EC 2.7.7.4). Catalysed by sulfate adenylyltransferase: sat (ISP08_01695).
Step 2: Adenylyl sulfate => 3'-Phosphoadenylyl sulfate. ATP + Adenylyl sulfate <=> ADP + 3'-Phosphoadenylyl sulfate (R00509, EC 2.7.1.25). Catalysed by adenylylsulfate kinase: cysC (ISP08_01700).
Step 3: 3'-Phosphoadenylyl sulfate => Sulfite. Thioredoxin + 3'-Phosphoadenylyl sulfate <=> Thioredoxin disulfide + Sulfite + Adenosine 3',5'-bisphosphate (R02021, EC 1.8.4.8). Catalysed by phosphoadenosine phosphosulfate reductase: ISP08_01660.
Step 4: Sulfite <=> Hydrogen sulfide. Hydrogen sulfide + 3 NADP+ + 3 H2O <=> Sulfite + 3 NADPH + 3 H+ (R00858, EC 1.8.1.2). Catalysed by sulfite reductase (NADPH) flavoprotein alpha-component: ISP08_01665; sulfite reductase (NADPH) hemoprotein beta-component: ISP08_01670.

## Cysteine biosynthesis, serine => cysteine (module M00021, complete in this genome)
Step 1: L-Serine => O-Acetyl-L-serine. L-Serine + Acetyl-CoA <=> O-Acetyl-L-serine + CoA (R00586, EC 2.3.1.30). Catalysed by serine O-acetyltransferase: cysE (ISP08_11210).
Step 2: O-Acetyl-L-serine + Hydrogen sulfide => L-Cysteine. O-Acetyl-L-serine + Hydrogen sulfide <=> L-Cysteine + Acetate (R00897, EC 2.5.1.47). Catalysed by cysteine synthase: cysK (ISP08_11370).

## Further reactions
  3'-Phosphoadenylyl sulfate => Adenylyl sulfate. 3'-Phosphoadenylyl sulfate + H2O <=> Adenylyl sulfate + Orthophosphate (R00508, EC 3.1.3.7). Catalysed by bifunctional oligoribonuclease and PAP phosphatase NrnA: ISP08_05765.
  O-Succinyl-L-homoserine + Hydrogen sulfide => Succinate + L-Homocysteine. O-Succinyl-L-homoserine + Hydrogen sulfide <=> L-Homocysteine + Succinate (R01288, EC 2.5.1.48). Catalysed by cystathionine gamma-synthase: ISP08_12640.
  L-Homocysteine => Hydrogen sulfide. L-Homocysteine + H2O <=> Hydrogen sulfide + Ammonia + 2-Oxobutanoate (R01283, EC 4.4.1.2). Catalysed by cystathionine gamma-lyase / homocysteine desulfhydrase: ISP08_02060.
  Hydrogen sulfide => Polysulfide. n Hydrogen sulfide + n Quinone <=> Polysulfide + n Hydroquinone (R10152, EC 1.8.5.4). Catalysed by sulfide:quinone oxidoreductase: sqr (ISP08_00920).
  L-Homoserine => O-Succinyl-L-homoserine. Succinyl-CoA + L-Homoserine <=> CoA + O-Succinyl-L-homoserine (R01777, EC 2.3.1.46). Catalysed by homoserine O-acetyltransferase/O-succinyltransferase: ISP08_00065.
  Alkanesulfonate => Sulfite. Alkanesulfonate + Reduced FMN + Oxygen <=> Aldehyde + FMN + Sulfite + H2O (R07210, EC 1.14.14.5). Catalysed by FMN reductase: ISP08_12295.
  Methanesulfonic acid => Sulfite. Methanesulfonic acid + Reduced FMN + Oxygen <=> FMN + Sulfite + H2O + Formaldehyde (R10206, EC 1.14.14.34, 1.14.14.5). Catalysed by FMN reductase: ISP08_12295.

## Modules complete in this genome
  Cysteine biosynthesis, serine => cysteine (M00021)
  Assimilatory sulfate reduction, sulfate => H2S (M00176)
